Organism: Trochodendron aralioides
Source: MapMan bin assignment (PLAZA 5.0)

Genes assigned to this bin (7):
TAR626G0876, TAR625G1491, TAR628G1130, TAR636G1996, TAR623G1511, TAR629G1726, TAR633G1756

MapMan bin: Vesicle trafficking > post-Golgi trafficking > vacuolar protein sorting > lytic vacuole sorting receptor (VSR)
Identifier: 22.3.3.1
Parent bin: Vesicle trafficking > post-Golgi trafficking > vacuolar protein sorting
